Organism: Pseudoalteromonas denitrificans DSM 6059. Proteins placed by automatic annotation (unreviewed entries).

Sub-pathway: N-formimidoyl-L-glutamate from L-histidine
Step 1 of 3: histidine ammonia-lyase (EC 4.3.1.3). Genes: SAMN02745724_01979 (A0A1I1K819)
  L-histidine = trans-urocanate + NH4(+) [RHEA:21232]
Step 2 of 3: urocanate hydratase (EC 4.2.1.49). Genes: SAMN02745724_01980 (A0A1I1KFL9)
  4-imidazolone-5-propanoate = trans-urocanate + H2O [RHEA:13101]
Step 3 of 3: imidazolonepropionase (EC 3.5.2.7). Genes: hutI (SAMN02745724_03431, A0A1I1PF97)
  4-imidazolone-5-propanoate + H2O = N-formimidoyl-L-glutamate [RHEA:23660]

Pathway: L-histidine degradation into L-glutamate (amino-acid degradation) in Pseudoalteromonas denitrificans DSM 6059.
